A530016L24Rik
Organism: Mus musculus (translated from human by orthology)
Evidence: text mining, prediction, high-throughput screens or automatic expansion of pathway diagrams; not curated as such by hand
Identifier: A0A0R4J0P8

Text-mined or predicted regulation:
1. Transcription factors without a cited paper, each regulates transcription of A530016L24Rik: Ctcf, E2f1, Egr1, Esr1, Foxa1, Gata3, Hnf4a, Sox2, Tfap2c [PAZAR, DoRothEA confidence D]